Two-component system - Borrelia crocidurae
KEGG pathway bcw02020
Organism: Borrelia crocidurae (Prokaryotes > Bacteria > Spirochaetota > Borrelia)
Projected from a reference pathway through KEGG orthologs, so not all of it need apply to this organism.
Class: Environmental Information Processing > Signal transduction

Interactions and regulation (reference wiring, genes placed by orthology)
* The complex of Q7M_575 [cheA] + Q7M_690 [mcp] + Q7M_573 [cheW] activates Q7M_681 [cheY] and Q7M_576 [cheB] by phosphorylation.
* Q7M_576 [cheB] inhibits Q7M_690 [mcp] by demethylation.
* Q7M_46 [cheR] activates Q7M_690 [mcp] by methylation.
* Q7M_426 [hk1] activates Q7M_425 [rrp1] by phosphorylation.
* Q7M_425 [rrp1] is linked to 3',5'-Cyclic diGMP (relation type not given).

Genes
* Q7M_46: Chemotaxis protein methyltransferase [K00575; EC 2.1.1.80]
* Q7M_115: acetyl-CoA C-acetyltransferase [K00626; EC 2.3.1.9]
* Q7M_216: Phosphate ABC transporter, periplasmic phosphate-binding protein [K02040]
* Q7M_441: chromosomal replication initiator protein [K02313]
* Q7M_151: flagellin [K02406]
* Q7M_426: Sensory transduction histidine kinase [K02489; EC 2.7.13.3]
* Q7M_287: Flagellar motor rotation protein A [K02556]
* Q7M_456: RNA polymerase sigma-54 factor [K03092]
* Q7M_690: Methyl-accepting chemotaxis protein [K03406]
* Q7M_575: Chemotaxis histidine kinase [K03407; EC 2.7.13.3]
* Q7M_573: Purine-binding chemotaxis protein [K03408]
* Q7M_576: Protein-glutamate methylesterase [K03412; EC 3.1.1.61, 3.5.1.44]
* Q7M_681: Chemotaxis response regulator [K03413]
* Q7M_185: carbon storage regulator [K03563]
* Q7M_590: zinc D-Ala-D-Ala carboxypeptidase [K07260; EC 3.4.17.14]
* Q7M_408: Glutamate transporter [K11103]
* Q7M_147: outer membrane protein [K12340]
* Q7M_775: two-component system, sporulation sensor kinase E [K13533; EC 2.7.13.3]
* Q7M_425: two-component system, glycerol uptake and utilization response regulator [K18444]
